Organism: Allium sativum
Source: MapMan bin assignment (PLAZA 5.0)

Genes assigned to this bin (1):
- Asa4G04127

MapMan bin: Chromatin organisation > organelle machinery > plastid nucleoid-associated activities > DNA-binding factor (PEND)
Identifier: 12.6.2.1
Parent bin: Chromatin organisation > organelle machinery > plastid nucleoid-associated activities
